Other Amino Acid Metabolism in Streptosporangium amethystogenes NRRL B 2639
Subsystem of EMBL GEMs Streptosporangium amethystogenes NRRL B 2639, a genome-scale metabolic model of Streptosporangium amethystogenes NRRL B 2639. It holds 4 reactions and 5 genes.
The model file names no subsystems; reactions are grouped by the subsystem or pathway that their identifiers have in BiGG, VMH, KEGG or MetaCyc, so a group may be only a fragment of its pathway.

1. Amidase (AMID4), EC 3.5.1.4
   H2O + Acetamide -> Acetate + Ammonium  (cytosol)
   Genes: WP_030921729.1

2. Choline dehydrogenase (CHOLD), EC 1.1.1.1
   Choline + NAD+ -> Betaine aldehyde + H+ + NADH  (cytosol)
   Genes: WP_030913104.1 or WP_030924311.1

3. D amino acid oxidase (DALAOX), EC 1.4.3.3
   D-Alanine + H2O + O2 -> Hydrogen peroxide + Ammonium + Pyruvate  (cytosol)
   Genes: WP_030904900.1 or WP_084195448.1

4. NH4OH dissociation (NH4OHDs)
   H+ + Ammonium hydroxide <-> H2O + Ammonium  (cytosol)